Limonene and pinene degradation in unclassified Sutterellaceae (metagenomic species pangenome msp_0617)
Subsystem of Gut microbiome atlas model msp_0617, a genome-scale metabolic model of unclassified Sutterellaceae (metagenomic species pangenome msp_0617). It holds 3 reactions.
The model file names no subsystems; reactions are grouped by the subsystem or pathway that their identifiers have in BiGG, VMH, KEGG or MetaCyc, so a group may be only a fragment of its pathway.

1. Aldehyde:NAD+ oxidoreductase (rxn04234), EC 1.2.1.3
   H2O + NAD + Perillaldehyde -> NADH + 2 H+ + Perillic acid  (cytosol)

2. cis-2-Methyl-5-isopropylhexa-2,5-dienoyl-CoA hydro-lyase (rxn04274), EC 4.2.1.17
   H2O + cis-2-Methyl-5-isopropylhexa-2,5-dienoyl-CoA <-> 3-Hydroxy-2,6-dimethyl-5-methylene-heptanoyl-CoA  (cytosol)

3. trans-2-Methyl-5-isopropylhexa-2,5-dienoyl-CoA hydro-lyase (rxn04275), EC 4.2.1.17
   H2O + trans-2-Methyl-5-isopropylhexa-2,5-dienoyl-CoA <-> 3-Hydroxy-2,6-dimethyl-5-methylene-heptanoyl-CoA  (cytosol)